Glutathione metabolism - Pseudomonas tritici
KEGG pathway ptrt00480
Organism: Pseudomonas tritici (Prokaryotes > Bacteria > other Gammaproteobacteria > Pseudomonas)
Projected from a reference pathway through KEGG orthologs, so not all of it need apply to this organism.
Class: Metabolism > Metabolism of other amino acids

## Glutathione biosynthesis, glutamate => glutathione (module M00118, complete in this genome)
1. L-Glutamate => gamma-L-Glutamyl-L-cysteine. ATP + L-Glutamate + L-Cysteine <=> ADP + Orthophosphate + gamma-L-Glutamyl-L-cysteine (R00894, EC 6.3.2.2). Catalysed by glutamate---cysteine ligase: gshA (HU722_0002235).
2. gamma-L-Glutamyl-L-cysteine => Glutathione. ATP + gamma-L-Glutamyl-L-cysteine + Glycine <=> ADP + Orthophosphate + Glutathione (R00497, EC 6.3.2.3). Catalysed by glutathione synthase: gshB (HU722_0027765).

## Further reactions
- 5-Oxoproline => L-Glutamate. ATP + 5-Oxoproline + 2 H2O <=> ADP + Orthophosphate + L-Glutamate (R00251, EC 3.5.2.9). Catalysed by 5-oxoprolinase (ATP-hydrolysing) subunit A: HU722_0022930, HU722_0008660; 5-oxoprolinase (ATP-hydrolysing) subunit B: HU722_0008665; 5-oxoprolinase (ATP-hydrolysing) subunit C: HU722_0008670.
- NADPH + Glutathione disulfide => NADP+ + Glutathione. 2 Glutathione + NADP+ <=> Glutathione disulfide + NADPH + H+ (R00115, EC 1.8.1.7). Catalysed by glutathione reductase (NADPH): gorA (HU722_0015465).
- Glutathione => Glutathione disulfide. Hydrogen peroxide + 2 Glutathione <=> Glutathione disulfide + 2 H2O (R00274, EC 1.11.1.9). Catalysed by glutathione peroxidase: HU722_0021060, HU722_0024595, HU722_0009610.
- Glutathione => Cys-Gly + L-Glutamate. Glutathione + H2O <=> Cys-Gly + L-Glutamate (R00494, EC 3.4.19.13). Catalysed by gamma-glutamyltranspeptidase / glutathione hydrolase: ggt (HU722_0013960), HU722_0019135, ggt (HU722_0004710).
- Cys-Gly => Glycine + L-Cysteine. Cys-Gly + H2O <=> L-Cysteine + Glycine (R00899, EC 3.4.11.1, 3.4.11.2). Catalysed by leucyl aminopeptidase: HU722_0006490; aminopeptidase N: pepN (HU722_0013255).
- Glutathione + L-Amino acid => (5-L-Glutamyl)-L-amino acid + Cys-Gly. Glutathione + L-Amino acid <=> Cys-Gly + (5-L-Glutamyl)-L-amino acid (R01262, EC 2.3.2.2). Catalysed by gamma-glutamyltranspeptidase / glutathione hydrolase: ggt, HU722_0019135.
- RX + Glutathione => R-S-Glutathione. RX + Glutathione <=> Halide + R-S-Glutathione (R03522, EC 2.5.1.18). Catalysed by glutathione S-transferase: yfcF (HU722_0017260), HU722_0018880, HU722_0019810, HU722_0020440, HU722_0023005, gstA (HU722_0023035), HU722_0028635, HU722_0010195.
- R-S-Glutathione => R-S-Cysteinylglycine + L-Glutamate. R-S-Glutathione + H2O <=> R-S-Cysteinylglycine + L-Glutamate (R03916, EC 2.3.2.2). Catalysed by gamma-glutamyltranspeptidase / glutathione hydrolase: ggt, HU722_0019135.
- R-S-Cysteinylglycine => S-Substituted L-cysteine + Glycine. R-S-Cysteinylglycine + H2O <=> S-Substituted L-cysteine + Glycine (R04951, EC 3.4.11.1, 3.4.11.2). Catalysed by leucyl aminopeptidase: HU722_0006490; aminopeptidase N: pepN.
- Glutathione <=> Cys-Gly + 5-Oxoproline (R11861, EC 4.3.2.7). Catalysed by glutathione-specific gamma-glutamylcyclotransferase: HU722_0028430.
- NADP+ => NADPH. Isocitrate + NADP+ <=> 2-Oxoglutarate + CO2 + NADPH + H+ (R00267, EC 1.1.1.42). Catalysed by isocitrate dehydrogenase: icd (HU722_0017905), HU722_0017910.
- NADP+ => NADPH. 6-Phospho-D-gluconate + NADP+ <=> D-Ribulose 5-phosphate + CO2 + NADPH + H+ (R01528, EC 1.1.1.44). Catalysed by 6-phosphogluconate dehydrogenase: gnd (HU722_0013290).
- NADP+ => NADPH. 6-Phospho-D-gluconate + NADP+ <=> 6-Phospho-2-dehydro-D-gluconate + NADPH + H+ (R02034, EC 1.1.1.43). Catalysed by phosphogluconate 2-dehydrogenase: HU722_0013400.
- NADP+ => NADPH. beta-D-Glucose 6-phosphate + NADP+ <=> D-Glucono-1,5-lactone 6-phosphate + NADPH + H+ (R02736, EC 1.1.1.363, 1.1.1.49). Catalysed by glucose-6-phosphate 1-dehydrogenase: zwf (HU722_0013295), zwf (HU722_0023110).
- L-Ornithine => Putrescine. L-Ornithine <=> Putrescine + CO2 (R00670, EC 4.1.1.17). Catalysed by ornithine decarboxylase: HU722_0005290.

## Modules complete in this genome
- Glutathione biosynthesis, glutamate => glutathione (M00118)
